One subsystem of Brevinema_sp__MAG_01__testmultiplegenomes_RAST_fbamodel_SEED_model (TheMEMOLab/SalmonMicrobialGenomeAtlas_SMGA), a genome-scale metabolic model of Brevinema sp.: 6 reactions and 6 genes.
The model file names no subsystems; reactions are grouped by the subsystem or pathway that their identifiers have in BiGG, VMH, KEGG or MetaCyc, so a group may be only a fragment of its pathway.

- ATP + 2-keto-3-deoxygluconate -> ADP + H+ + 2-Keto-3-deoxy-6-phosphogluconate in the cytosol_0. ATP:2-dehydro-3-deoxy-D-gluconate 6-phosphotransferase (EC 2.7.1.178, 2.7.1.45), encoded by Brevinema_sp._MAG_01__testmultiplegenomes.RAST.CDS.82.
- 2-Keto-3-deoxy-6-phosphogluconate -> Pyruvate + Glyceraldehyde3-phosphate in the cytosol_0. 2 dehydro 3 deoxy D gluconate 6 phosphate D glyceraldehyde 3 phosphate lyase (EC 4.1.2.-, 4.1.2.14), encoded by Brevinema_sp._MAG_01__testmultiplegenomes.RAST.CDS.83.
- Glyceraldehyde3-phosphate + Sedoheptulose7-phosphate <-> ribose-5-phosphate + D-Xylulose5-phosphate in the cytosol_0. Sedoheptulose 7 phosphate D glyceraldehyde 3 phosphate glycolaldehyde transferase (EC 2.2.1.1), encoded by Brevinema_sp._MAG_01__testmultiplegenomes.RAST.CDS.568 or Brevinema_sp._MAG_01__testmultiplegenomes.RAST.CDS.569.
- ribose-5-phosphate <-> D-Ribulose5-phosphate in the cytosol_0. D ribose 5 phosphate aldose ketose isomerase (EC 5.3.1.6), encoded by Brevinema_sp._MAG_01__testmultiplegenomes.RAST.CDS.362.
- D-Xylulose5-phosphate -> D-Ribulose5-phosphate in the cytosol_0. D-Ribulose-5-phosphate 3-epimerase (EC 5.1.3.1), encoded by unknown gene.
- deoxyribose-5-phosphate <-> Acetaldehyde + Glyceraldehyde3-phosphate in the cytosol_0. 2 deoxy D ribose 5 phosphate acetaldehyde lyase D glyceraldehyde 3 phosphate forming (EC 4.1.2.4), encoded by Brevinema_sp._MAG_01__testmultiplegenomes.RAST.CDS.449.

Genes: Brevinema_sp._MAG_01__testmultiplegenomes.RAST.CDS.83, Brevinema_sp._MAG_01__testmultiplegenomes.RAST.CDS.362, Brevinema_sp._MAG_01__testmultiplegenomes.RAST.CDS.82, Brevinema_sp._MAG_01__testmultiplegenomes.RAST.CDS.568, Brevinema_sp._MAG_01__testmultiplegenomes.RAST.CDS.569, Brevinema_sp._MAG_01__testmultiplegenomes.RAST.CDS.449

Subsystem: Pentose phosphate pathway